Organism: Mumia flava. Proteins placed by automatic annotation (unreviewed entries).

Member: aconitate hydratase (EC 4.2.1.3). Genes: CLV56_3136 (A0A0B2BPE1)
  citrate = D-threo-isocitrate [RHEA:10336]
Member: 3-isopropylmalate dehydratase (EC 4.2.1.33). Genes: leuC (CLV56_3370, A0A2M9B7D9)
  (2R,3S)-3-isopropylmalate = (2S)-2-isopropylmalate [RHEA:32287]

Pathway: propanoate degradation (organic acid metabolism) in Mumia flava.
